One subsystem of AGORA2 Bacillus timonensis 10403023, a genome-scale metabolic model of Bacillus timonensis 10403023, version 2.01: 7 reactions and 9 genes.

1. arabinotriose arabinosidase, EC 3.2.1.55
   Arabinotriose + 2 Water => 3 L-arabinose  (extracellular space)
   Genes: g.23344.CDS.3241

2. Inulin degradation by beta-2->1-fructanase
   29 Water + Chicory inulin => 29 D-Fructose + D-glucose  (cytosol)

3. a-galactosidase (stachyose), EC 3.2.1.22
   Water + Stachyose <=> D-Galactose + Raffinose  (cytosol)
   Genes: g.23344.CDS.3637

4. Raffinose galactohydrolase, EC 3.2.1.22
   Water + Raffinose => D-Galactose + Sucrose  (cytosol)
   Genes: g.23344.CDS.3637

5. sucrose hydrolyzing enzyme, EC 3.2.1.26
   Water + Sucrose => D-Fructose + D-glucose  (cytosol)
   Genes: g.23344.CDS.4295 or (g.23344.CDS.437 or g.23344.CDS.276)

6. raffinose hydrolyzing enzyme, EC 3.2.1.26
   Water + Raffinose => D-Fructose + Melibiose  (cytosol)
   Genes: g.23344.CDS.3988 or g.23344.CDS.3178 or g.23344.CDS.2166 or g.23344.CDS.3330

7. a-galactosidase (melibiose), EC 3.2.1.22
   Water + Melibiose => D-Galactose + D-glucose  (cytosol)
   Genes: g.23344.CDS.3637

Genes: g.23344.CDS.3241, g.23344.CDS.3637, g.23344.CDS.3988, g.23344.CDS.3178, g.23344.CDS.2166, g.23344.CDS.3330, g.23344.CDS.4295, g.23344.CDS.437, g.23344.CDS.276

Subsystem: Plant polysaccharide degradation